Organism: Citrobacter youngae ATCC 29220
Category: Metabolite Pathway / Metabolic
Propagated by homology from SMP0002085

## Compounds and other labels in the diagram
(S)-lactaldehyde; Hydrogen Ion; L-Lactic acid; NAD; NADH; oxidized electron acceptor; Pyruvic acid; reduced electron acceptor; Rhamnose; Water

## Description
(S)-lactaldehyde is derived from degradation of L-fucose and rhamnose. (S)-lactaldehyde is converted to lactic acid by lactaldehyde dehydrogenase with NAD as cofactor. L-lactate dehydrogenase dehydrogenates lactic acid to pyruvic acid for the pathway of glycolysis and pyruvate dehydrogenase.

Pathway: L-Lactaldehyde Degradation (Aerobic) (SMP0360015)